Protein modification > cysteine disulfide formation > endoplasmic reticulum > protein disulfide isomerase (PDI-B)
Ceratophyllum demersum, MapMan bin assignment (PLAZA 5.0)

Identifier: 18.12.1.3
Parent bin: Protein modification > cysteine disulfide formation > endoplasmic reticulum

Genes assigned to this bin (3):
- CDE02G1426
- CDE04G2694
- CDE07G0979
